Galactose metabolism in Mucilaginibacter conchicola

Class: Carbohydrate metabolism. Proteins placed by automatic annotation (unreviewed entries).

Member: galactokinase (EC 2.7.1.6). Genes: galK (D0C36_04190, A0A372NXW4)
  alpha-D-galactose + ATP = alpha-D-galactose 1-phosphate + ADP + H(+) [RHEA:13553]
Member: UDP-glucose 4-epimerase (EC 5.1.3.2). Genes: galE (D0C36_09820, A0A372NT21)
  UDP-alpha-D-glucose = UDP-alpha-D-galactose [RHEA:22168]
